Nucleotide metabolism > deoxynucleotides > salvage pathway > nucleoside diphosphate kinase
Chara braunii, MapMan bin assignment (PLAZA 5.0)

Identifier: 6.3.2.4
Parent bin: Nucleotide metabolism > deoxynucleotides > salvage pathway

Genes assigned to this bin (2):
- CBR_g41813
- CBR_g4649
